A KEGG organism pathway
Organism: Bifidobacterium adolescentis ATCC 15703 (Prokaryotes > Bacteria > Actinomycetota > Bifidobacterium)
Derived from the reference map by orthology, which does not show that the pathway is active here.

[Reaction sequence 1]
(1) Acetyl-CoA <=> Acetyl phosphate. Acetyl-CoA + Orthophosphate <=> CoA + Acetyl phosphate (R00230, EC 2.3.1.8). Catalysed by phosphate acetyltransferase: pta (BAD_0688).
(2) Acetyl phosphate <=> Acetate. ATP + Acetate <=> ADP + Acetyl phosphate (R00315, EC 2.7.2.1). Catalysed by acetate kinase: ackA (BAD_0689).

[Further reactions]
  Succinate <=> Fumarate. Quinone + Succinate <=> Hydroquinone + Fumarate (R02164, EC 1.3.5.1). Catalysed by succinate dehydrogenase flavoprotein subunit: sdhA (BAD_0593); succinate dehydrogenase iron-sulfur subunit: BAD_0592.
  Phosphoenolpyruvate => Oxaloacetate. Orthophosphate + Oxaloacetate <=> H2O + Phosphoenolpyruvate + CO2 (R00345, EC 4.1.1.31). Catalysed by phosphoenolpyruvate carboxylase: BAD_0024.
  Succinate => Succinyl-CoA. ATP + Succinate + CoA <=> ADP + Orthophosphate + Succinyl-CoA (R00405, EC 6.2.1.5). Catalysed by succinyl-CoA synthetase alpha subunit: sucD (BAD_0809); succinyl-CoA synthetase beta subunit: sucC (BAD_0808).
  2-Oxoglutarate => Isocitrate. Isocitrate + NADP+ <=> 2-Oxoglutarate + CO2 + NADPH + H+ (R00267, EC 1.1.1.42). Catalysed by isocitrate dehydrogenase: icd1 (BAD_0776).
  Isocitrate => cis-Aconitate. Isocitrate <=> cis-Aconitate + H2O (R01900, EC 4.2.1.3). Catalysed by aconitate hydratase: acn (BAD_1052).
  cis-Aconitate => Citrate. Citrate <=> cis-Aconitate + H2O (R01325, EC 4.2.1.3). Catalysed by aconitate hydratase: acn.
  Formate + Tetrahydrofolate => 10-Formyltetrahydrofolate. Tetrahydrofolate + Formate + ATP <=> ADP + Orthophosphate + 10-Formyltetrahydrofolate (R00943, EC 6.3.4.3). Catalysed by formate--tetrahydrofolate ligase: fhs (BAD_0169).
  10-Formyltetrahydrofolate => 5,10-Methenyltetrahydrofolate. 5,10-Methenyltetrahydrofolate + H2O <=> 10-Formyltetrahydrofolate + H+ (R01655, EC 3.5.4.9). Catalysed by methylenetetrahydrofolate dehydrogenase (NADP+) / methenyltetrahydrofolate cyclohydrolase: folD (BAD_0673).
  5,10-Methenyltetrahydrofolate => 5,10-Methylenetetrahydrofolate. 5,10-Methylenetetrahydrofolate + NADP+ <=> 5,10-Methenyltetrahydrofolate + NADPH (R01220, EC 1.5.1.5). Catalysed by methylenetetrahydrofolate dehydrogenase (NADP+) / methenyltetrahydrofolate cyclohydrolase: folD.
  5,10-Methylenetetrahydrofolate => 5-Methyltetrahydrofolate. 5-Methyltetrahydrofolate + NAD+ <=> 5,10-Methylenetetrahydrofolate + NADH + H+ (R07168, EC 1.5.1.54). Catalysed by methylenetetrahydrofolate reductase (NADH): metF (BAD_0757).

This pathway is Carbon fixation pathways in prokaryotes - Bifidobacterium adolescentis ATCC 15703.
KEGG pathway bad00720
Class: Metabolism > Energy metabolism

[Modules complete in this genome]
  Phosphate acetyltransferase-acetate kinase pathway, acetyl-CoA => acetate (M00579)
